Avpr1b
Organism: Mus musculus (translated from human by orthology)
Evidence: text mining, prediction, high-throughput screens or automatic expansion of pathway diagrams; not curated as such by hand
Identifier: Q9WU02
Protein name: Vasopressin V1b receptor

Text-mined or predicted regulation:
1. Transcription factors without a cited paper, each regulates transcription of Avpr1b: Cebpa, Ctcf, Foxa1, Gata3, Hnf4a, Stat1, Tfap2c [PAZAR, DoRothEA confidence D]